# Phytohormone action > signalling peptides > NCRP (non-cysteine-rich-peptide) category > TDL-peptide activity

Organism: Helianthus annuus
Source: MapMan bin assignment (PLAZA 5.0)

Phytohormone action > signalling peptides > NCRP (non-cysteine-rich-peptide) category > TDL-peptide activity > TDL-precursor polypeptide (3):
- HanXRQChr09g0273521
- HanXRQChr05g0155601
- HanXRQChr08g0236511

Phytohormone action > signalling peptides > NCRP (non-cysteine-rich-peptide) category > TDL-peptide activity > TDL-peptide receptor (EMS1/MSP1) (6):
HanXRQChr09g0253741 HanXRQChr10g0293931 HanXRQChr15g0470271 HanXRQChr14g0436271 HanXRQChr14g0462251 HanXRQChr10g0293951

Identifier: 11.10.1.7
Parent bin: Phytohormone action > signalling peptides > NCRP (non-cysteine-rich-peptide) category
Child terms with annotated genes: Phytohormone action > signalling peptides > NCRP (non-cysteine-rich-peptide) category > TDL-peptide activity > TDL-precursor polypeptide (3); Phytohormone action > signalling peptides > NCRP (non-cysteine-rich-peptide) category > TDL-peptide activity > TDL-peptide receptor (EMS1/MSP1) (6)
